One subsystem of EMBL GEMs Propionispora vibrioides DSM 13305, a genome-scale metabolic model of Propionispora vibrioides DSM 13305: 8 reactions and 11 genes.
The model file names no subsystems; reactions are grouped by the subsystem or pathway that their identifiers have in BiGG, VMH, KEGG or MetaCyc, so a group may be only a fragment of its pathway.

1. 1,3-propanediol dehydrogenase, EC 1.1.1.202
   H+ + NADH + 3-Hydroxypropanal <-> NAD+ + 1,3-Propanediol  (cytosol)
   Genes: WP_091747755.1

2. Gamma-hydroxybutyrate dehydrogenase (NADPH), EC 1.1.1.-, 1.1.1.
   H+ + NADPH + Succinic semialdehyde <-> Gamma-hydroxybutyrate + NADP+  (cytosol)
   Genes: WP_091748795.1

3. 3-oxoacid CoA-transferase (Succinyl-CoA: 4-hydroxybutanoate)
   Gamma-hydroxybutyrate + Succinyl-CoA <-> Succinate + 4-Hydroxybutanoyl-CoA  (cytosol)

4. Isobutyryl-CoA mutase, EC 5.4.99.13
   Butanoyl-CoA <-> Isobutyryl-CoA  (cytosol)
   Genes: WP_091752264.1 and WP_091752267.1

5. Inositol 2-dehydrogenase, EC 1.1.1.18
   Myo-Inositol + NAD+ -> H+ + NADH + 2-Inosose  (cytosol)
   Genes: WP_091750658.1

6. 2-ketoglutarate ferredoxin oxidoreductase
   2-Oxoglutarate + CoA + Ferredoxin (oxidized form 4:2) -> CO2 + H+ + Succinyl-CoA + Ferredoxin (reduced form 4:2)  (cytosol)
   Genes: WP_091743681.1 and WP_091743682.1 and WP_091743683.1 and WP_091743684.1

7. Pyruvate,phosphate dikinase., EC 2.7.9.1
   ATP + Phosphate + Pyruvate -> AMP + H+ + Phosphoenolpyruvate + Diphosphate  (cytosol)
   Genes: WP_091743878.1

8. Vinylacetyl-CoA Delta-isomerase, EC 5.3.3.3
   Vinylacetyl-CoA <-> Crotonoyl-CoA  (cytosol)
   Genes: WP_091749182.1

Subsystem: Central Metabolism